KBase model GCF_000970205.1: Oxidative Phosphorylation
Organism: Methanosarcina mazei S-6
3 reactions and 3 genes.
The model file names no subsystems; reactions are grouped by the subsystem or pathway that their identifiers have in BiGG, VMH, KEGG or MetaCyc, so a group may be only a fragment of its pathway.

1. hydrogenase (ubiquinone-8: 2 protons), EC 1.18.99.1
   2 H+ [cytosol] + H2 [cytosol] + Ubiquinone-8 [cytosol] → 2 H+ [extracellular space] + Ubiquinol-8 [cytosol]
   Genes: MSMAS_RS01260 and MSMAS_RS01255

2. NADH dehydrogenase (menaquinone-8 & 0 protons), EC 1.6.5.3
   NADH + H+ + Menaquinone 8 → NAD + Menaquinol 8  (cytosol)
   Genes: MSMAS_RS14500

3. quinone reductase, EC 1.6.5.2, 1.6.5.3
   NADH + H+ + 2-Demethylmenaquinone 8 → NAD + 2-Demethylmenaquinol 8  (cytosol)
   Genes: MSMAS_RS14500

Genes: MSMAS_RS01260, MSMAS_RS01255, MSMAS_RS14500